Organism: Calotropis gigantea
Source: CgiganteaCyc enzyme list, placed on PMN pathways by enzyme name (computationally predicted pathway/genome database)

Steps:
1. adenosine + ATP => H+ + AMP + ADP (EC 2.7.1.20)
   enzyme: adenosine kinase, encoded by CAL_G000135

Genes (1): CAL_G000135

Pathway name: adenine and adenosine salvage VI

Identifier: PWY-6619
Pathway class: Adenine and Adenosine Salvage
Evidence in the reference record: computational

Summary (from the reference record of this pathway):
Adenosine nucleotides can be synthesized de novo. In that route AMP (AMP) is synthesized via inosine-5'-phosphate (IMP) and adenylo-succinate, which is converted to AMP by the action of adenylosuccinate lyase (see adenosine nucleotides de novo biosynthesis). Note that the free base adenine or the ribonucleoside adenosine are not produced via the de novo pathway. Many organisms can also recycle adenosine nucleotides by a combination of degradation and salvage pathways. The degradation pathways are responsible for the conversion of the nucleotides to the nucleoside (adenosine) and free base form (adenine), and further degradation to compounds that can be catabolized to basic building blocks (for example, see adenosine nucleotides degradation II). However, both adenosine and adenine can be salvaged by certain enzymes, and be converted back to nucleotide form. The enzyme adenosine kinase (EC 2.7.1.20) can phosphorylate adenosine directly to the mono-nucleotide AMP. The enzyme has been described in bacteria, yeast, plants and animals [PMID 5092557, 8577746, 11115893, 16511094, 17869216, 19329636]. Other routes from adenosine to AMP involve two steps, and are described in adenine and adenosine salvage I and adenine and adenosine salvage II. Either of these routes enables the organism to salvage the degradation products of adenosine nucleotides, and recycle them back to nucleotide form.
